Organism: Ruminiclostridium sufflavum DSM 19573. Proteins placed by automatic annotation (unreviewed entries).

Member. Genes: LY28_01267 (A0A318XN97)
  C-terminal L-cysteinyl-[HypE protein] + carbamoyl phosphate + ATP + H2O = C-terminal S-carboxamide-L-cysteinyl-[HypE protein] + AMP + phosphate + diphosphate + H(+) [RHEA:55636]

Pathway: [NiFe] hydrogenase maturation (protein modification) in Ruminiclostridium sufflavum DSM 19573.
